A KEGG organism pathway
Organism: Corynebacterium casei (Prokaryotes > Bacteria > Actinomycetota > Corynebacterium)
Projected from a reference pathway through KEGG orthologs, so not all of it need apply to this organism.

Reaction sequence 1
(1) Chorismate => Anthranilate. Chorismate + Ammonia <=> Anthranilate + Pyruvate + H2O (R00985, EC 4.1.3.27). Catalysed by anthranilate synthase component I: CCASEI_13945; anthranilate synthase component II: CCASEI_13950. Alternatively: Chorismate + L-Glutamine <=> Anthranilate + Pyruvate + L-Glutamate (R00986, EC 4.1.3.27). Catalysed by anthranilate synthase component I: CCASEI_13945; anthranilate synthase component II: CCASEI_13950.
(2) Anthranilate <=> N-(5-Phospho-D-ribosyl)anthranilate. N-(5-Phospho-D-ribosyl)anthranilate + Diphosphate <=> Anthranilate + 5-Phospho-alpha-D-ribose 1-diphosphate (R01073, EC 2.4.2.18). Catalysed by anthranilate phosphoribosyltransferase: trpD (CCASEI_13955).
(3) N-(5-Phospho-D-ribosyl)anthranilate <=> 1-(2-Carboxyphenylamino)-1-deoxy-D-ribulose 5-phosphate (R03509, EC 5.3.1.24). Catalysed by indole-3-glycerol phosphate synthase / phosphoribosylanthranilate isomerase: CCASEI_13960; phosphoribosyl isomerase A: CCASEI_05750.
(4) 1-(2-Carboxyphenylamino)-1-deoxy-D-ribulose 5-phosphate <=> Indoleglycerol phosphate. 1-(2-Carboxyphenylamino)-1-deoxy-D-ribulose 5-phosphate <=> Indoleglycerol phosphate + CO2 + H2O (R03508, EC 4.1.1.48). Catalysed by indole-3-glycerol phosphate synthase: CCASEI_05775; indole-3-glycerol phosphate synthase / phosphoribosylanthranilate isomerase: CCASEI_13960.
(5) Indoleglycerol phosphate <=> L-Tryptophan. L-Serine + Indoleglycerol phosphate <=> L-Tryptophan + D-Glyceraldehyde 3-phosphate + H2O (R02722, EC 4.2.1.20). Catalysed by tryptophan synthase alpha chain: trpA (CCASEI_13970); tryptophan synthase beta chain: CCASEI_13965.

Reaction sequence 2 (genes listed for only part of it)
(1) Phosphoenolpyruvate + D-Erythrose 4-phosphate => 2-Dehydro-3-deoxy-D-arabino-heptonate 7-phosphate. Phosphoenolpyruvate + D-Erythrose 4-phosphate + H2O <=> 2-Dehydro-3-deoxy-D-arabino-heptonate 7-phosphate + Orthophosphate (R01826, EC 2.5.1.54). Catalysed by 3-deoxy-7-phosphoheptulonate synthase: CCASEI_09610, CCASEI_05425.
(2) 2-Dehydro-3-deoxy-D-arabino-heptonate 7-phosphate => 3-Dehydroquinate. 2-Dehydro-3-deoxy-D-arabino-heptonate 7-phosphate <=> 3-Dehydroquinate + Orthophosphate (R03083, EC 4.2.3.4). Catalysed by 3-dehydroquinate synthase: aroB (CCASEI_06920).
(3) 3-Dehydroquinate <=> 3-Dehydroshikimate. 3-Dehydroquinate <=> 3-Dehydroshikimate + H2O (R03084, EC 4.2.1.10). Catalysed by 3-dehydroquinate dehydratase II: CCASEI_06925.
(4) 3-Dehydroshikimate <=> Shikimate. Reaction R02413. No gene is listed for this step.
(5) Shikimate => Shikimate 3-phosphate. ATP + Shikimate <=> ADP + Shikimate 3-phosphate (R02412, EC 2.7.1.71). Catalysed by shikimate kinase: aroK (CCASEI_06915).
(6) Shikimate 3-phosphate <=> 5-O-(1-Carboxyvinyl)-3-phosphoshikimate. Phosphoenolpyruvate + Shikimate 3-phosphate <=> Orthophosphate + 5-O-(1-Carboxyvinyl)-3-phosphoshikimate (R03460, EC 2.5.1.19). Catalysed by 3-phosphoshikimate 1-carboxyvinyltransferase: CCASEI_10710.
(7) 5-O-(1-Carboxyvinyl)-3-phosphoshikimate => Chorismate. 5-O-(1-Carboxyvinyl)-3-phosphoshikimate <=> Chorismate + Orthophosphate (R01714, EC 4.2.3.5). Catalysed by chorismate synthase: CCASEI_06910.

Reaction sequence 3
(1) Chorismate <=> Prephenate (R01715, EC 5.4.99.5). Catalysed by chorismate mutase: CCASEI_10135.
(2) Prephenate => Phenylpyruvate. Prephenate <=> Phenylpyruvate + H2O + CO2 (R01373, EC 4.2.1.51). Catalysed by prephenate dehydratase: CCASEI_13315.
(3) Phenylpyruvate <=> L-Phenylalanine. L-Phenylalanine + 2-Oxoglutarate <=> Phenylpyruvate + L-Glutamate (R00694, EC 2.6.1.9). Catalysed by histidinol-phosphate aminotransferase: CCASEI_13910, CCASEI_05730.

Reaction sequence 4
(1) Chorismate <=> Prephenate. Reaction R01715 (CCASEI_10135), as in step 1 of reaction sequence 3.
(2) Prephenate <=> 3-(4-Hydroxyphenyl)pyruvate. Prephenate + NAD+ <=> 3-(4-Hydroxyphenyl)pyruvate + CO2 + NADH + H+ (R01728, EC 1.3.1.12). Catalysed by prephenate dehydrogenase: CCASEI_01575.
(3) 3-(4-Hydroxyphenyl)pyruvate <=> L-Tyrosine. L-Tyrosine + 2-Oxoglutarate <=> 3-(4-Hydroxyphenyl)pyruvate + L-Glutamate (R00734, EC 2.6.1.9). Catalysed by histidinol-phosphate aminotransferase: CCASEI_13910, CCASEI_05730.

Further reactions
* L-Arogenate => L-Phenylalanine. L-Arogenate <=> L-Phenylalanine + H2O + CO2 (R00691, EC 4.2.1.51). Catalysed by prephenate dehydratase: CCASEI_13315.
* 3-Dehydroshikimate => 3,4-Dihydroxybenzoate. 3-Dehydroshikimate <=> 3,4-Dihydroxybenzoate + H2O (R01627, EC 4.2.1.118). Catalysed by 3-dehydroshikimate dehydratase: CCASEI_03730.
* Shikimate <=> 3-Dehydroshikimate. Shikimate + NAD+ <=> 3-Dehydroshikimate + NADH + H+ (R06847, EC 1.1.1.24). Catalysed by quinate/shikimate dehydrogenase (NAD+): CCASEI_03735.
* Indoleglycerol phosphate <=> Indole. Indoleglycerol phosphate <=> Indole + D-Glyceraldehyde 3-phosphate (R02340, EC 4.2.1.20). Catalysed by tryptophan synthase alpha chain: trpA; tryptophan synthase beta chain: CCASEI_13965.
* Indole => L-Tryptophan. L-Serine + Indole <=> L-Tryptophan + H2O (R00674, EC 4.2.1.20). Catalysed by tryptophan synthase alpha chain: trpA; tryptophan synthase beta chain: CCASEI_13965.
* Quinate <=> 3-Dehydroquinate. Quinate + NAD+ <=> 3-Dehydroquinate + NADH + H+ (R01872, EC 1.1.1.24). Catalysed by quinate/shikimate dehydrogenase (NAD+): CCASEI_03735.

Compounds on the reference map, across all species
Phosphoenolpyruvate; L-Tryptophan; L-Phenylalanine; L-Tyrosine; Anthranilate; 5-Phospho-alpha-D-ribose 1-diphosphate; Phenylpyruvate; 3,4-Dihydroxybenzoate; Chorismate; Prephenate; D-Erythrose 4-phosphate; Quinate; D-Fructose 1,6-bisphosphate; L-Aspartate 4-semialdehyde; Indole; Shikimate; 3-Hydroxybenzoate; L-Arogenate; 3-Dehydroquinate; D-Fructose 1-phosphate; 3-(4-Hydroxyphenyl)pyruvate; 5-O-(1-Carboxyvinyl)-3-phosphoshikimate; 1-(2-Carboxyphenylamino)-1-deoxy-D-ribulose 5-phosphate; 3-Dehydroshikimate; Shikimate 3-phosphate; Indoleglycerol phosphate; N-(5-Phospho-D-ribosyl)anthranilate; 2-Dehydro-3-deoxy-D-arabino-heptonate 7-phosphate; 6-Deoxy-5-ketofructose 1-phosphate; 2-Amino-3,7-dideoxy-D-threo-hept-6-ulosonic acid; L-Homophenylalanine; 2-Oxo-4-phenylbutyric acid; 2-Benzylmalic acid; 3-Benzylmalic acid; (4R,5R)-4,5-Dihydroxycyclohexa-1(6),2-diene-1-carboxylate

The pathway described above: Phenylalanine, tyrosine and tryptophan biosynthesis - Corynebacterium casei
KEGG pathway ccg00400
Class: Metabolism > Amino acid metabolism

Modules complete in this genome
* Tryptophan biosynthesis, chorismate => tryptophan (M00023)

Related pathways
* Glycolysis / Gluconeogenesis; Pentose phosphate pathway; Ubiquinone and other terpenoid-quinone biosynthesis; Tyrosine metabolism; Phenylalanine metabolism; Benzoate degradation; Tryptophan metabolism; Carbon fixation by Calvin cycle; Folate biosynthesis
